Organism: Galdieria sulphuraria
Source: MapMan bin assignment (Mercator4 X4, Ensembl Plants 39)

Genes assigned to this bin (3):
- Gasu_65970 (calcium-transporting P-type ATPase)
- Gasu_38650 (calcium-transporting P-type ATPase)
- Gasu_38640 (calcium-transporting P-type ATPase)

MapMan bin: Solute transport > primary active transport > P-type ATPase superfamily > P5 family > MIA P5-type cation-transporting ATPase
Identifier: 24.1.2.5.1
Parent bin: Solute transport > primary active transport > P-type ATPase superfamily > P5 family
